Protein modification > glycosylation > N-linked glycosylation > complex N-glycan maturation > class-II glucosidase II heterodimer > subunit beta
Triticum turgidum, MapMan bin assignment (PLAZA 5.0)

Identifier: 18.1.1.6.2.2
Parent bin: Protein modification > glycosylation > N-linked glycosylation > complex N-glycan maturation > class-II glucosidase II heterodimer

Genes assigned to this bin (2):
- TRITD3Av1G094850
- TRITD3Bv1G094860
